Thiamine metabolism in Polaribacter sp. MED152
Subsystem of Path2Models BMID000000142142, a genome-scale metabolic model of Polaribacter sp. MED152. It holds 7 reactions and 5 genes.
The model assigns no subsystems; reactions are grouped by the KEGG pathway of their KEGG reaction, so a group may be only a fragment of its pathway. Arrows are two-way because the pipeline did not curate directions.

1. ATP:thiamine-diphosphate phosphotransferase, EC 2.7.4.15, 2.7.6.2
   Thiamin triphosphate + ADP <=> ATP + Thiamine diphosphate  (intracellular)
   Genes: MED152_11374
   KEGG R00616

2. ATP:thiamin-phosphate phosphotransferase, EC 2.7.4.16
   ATP + thiamine(1+) monophosphate(2-) <=> ADP + Thiamine diphosphate  (intracellular)
   Genes: MED152_08040
   KEGG R00617

3. ATP:thiamine diphosphotransferase, EC 2.7.6.2
   H(+) + AMP + Thiamine diphosphate <=> ATP + Thiamine  (intracellular)
   Genes: MED152_11374
   KEGG R00619

4. Thiamin diphosphate phosphohydrolase, EC 3.6.1.15
   H2O + Thiamine diphosphate <=> H(+) + thiamine(1+) monophosphate(2-) + phosphate  (intracellular)
   Genes: MED152_08040
   KEGG R00615

5. Thiamin-triphosphate phosphohydrolase, EC 3.6.1.28
   Thiamin triphosphate + H2O <=> H(+) + Thiamine diphosphate + phosphate  (intracellular)
   Genes: MED152_11374
   KEGG R00618

6. L-cysteine:[ThiI] sulfurtransferase, EC 2.8.1.7
   L-cysteine zwitterion + [Enzyme]-cysteine <=> L-alanine zwitterion + [Enzyme]-S-sulfanylcysteine  (intracellular)
   Genes: MED152_00330 or MED152_07960
   KEGG R07460

7. 1-Deoxy-D-xylulose-5-phosphate pyruvate-lyase (carboxylating), EC 2.2.1.7
   H(+) + pyruvate + D-glyceraldehyde 3-phosphate <=> CO(2) + 1-deoxy-D-xylulose 5-phosphate(2-)  (intracellular)
   Genes: MED152_06610
   KEGG R05636